A KEGG organism pathway
Organism: Borrelia afzelii (FLI) (Prokaryotes > Bacteria > Spirochaetota > Borreliella)
Projected from a reference pathway through KEGG orthologs, so not all of it need apply to this organism.

Genes
- recJ (BAPKO_0264): single-stranded-DNA-specific exonuclease [K07462; EC 3.1.-.-]
- ssb (BAPKO_0115): single-stranded DNA-binding protein [K03111]
- recA (BAPKO_0133): recA protein [K03553]
- polA (BAPKO_0577): DNA polymerase I [K02335; EC 2.7.7.7]
- ruvA (BAPKO_0022): Holliday junction DNA helicase [K03550]
- ruvB (BAPKO_0021): Holliday junction DNA helicase [K03551; EC 5.6.2.4]
- recG (BAPKO_0612): DNA recombinase [K03655; EC 5.6.2.4]
- recB (BAPKO_0676): exodeoxyribonuclease V, beta chain [K03582; EC 3.1.11.5]
- recC (BAPKO_0677): exodeoxyribonuclease V, gamma chain [K03583; EC 3.1.11.5]
- recD (BAPKO_0675): exodeoxyribonuclease V, alpha chain [K03581; EC 3.1.11.5]
- dnaE (BAPKO_0610): DNA polymerase III, subunit alpha [K02337; EC 2.7.7.7]
- dnaN (BAPKO_0460): DNA polymerase III, subunit beta [K02338; EC 2.7.7.7]
- dnaX (BAPKO_0490): DNA polymerase III, subunits gamma and tau [K02343; EC 2.7.7.7]
- BAPKO_0813: hypothetical protein [K02343; EC 2.7.7.7]
- BAPKO_0478: conserved hypothetical protein [K02340; EC 2.7.7.7]
- priA (BAPKO_0013): primosomal protein N [K04066; EC 5.6.2.4]

This pathway is Homologous recombination - Borrelia afzelii (FLI).
KEGG pathway baf03440
Class: Genetic Information Processing > Replication and repair
